Organism: Durio zibethinus
Source: MapMan bin assignment (PLAZA 5.0)

Component MAC5 (3):
Duzib147G1171 Duzib168G1740 Duzib264G0696

Component Bud13 (2):
Duzib128G0331, Duzib177G0857

Component Prp17 (1):
Duzib168G1309

Component SKIP/MAC6 (2):
Duzib150G0860 Duzib187G0042

Component MAC7 (1):
Duzib128G1318

Component ISY1/MAC8 (1):
Duzib187G0757

Component SYF1/MAC9 (1):
Duzib235G0214

Component CRN/MAC10 (3):
Duzib114G1057, Duzib205G0632, Duzib084G0522

Component SYF2 (2):
Duzib132G0031, Duzib052G0155

Component MOS2 (2):
Duzib268G1853 Duzib177G0040

Component Bud31 (3):
Duzib068G0395, Duzib084G0743, Duzib205G0671

MapMan bin: RNA processing > pre-mRNA splicing > spliceosome-associated non-snRNP MOS4-associated complex (MAC) > associated components
Identifier: 16.2.5.2
Parent bin: RNA processing > pre-mRNA splicing > spliceosome-associated non-snRNP MOS4-associated complex (MAC)
Child terms with annotated genes: RNA processing > pre-mRNA splicing > spliceosome-associated non-snRNP MOS4-associated complex (MAC) > associated components > component MAC5 (3); RNA processing > pre-mRNA splicing > spliceosome-associated non-snRNP MOS4-associated complex (MAC) > associated components > component Bud13 (2); RNA processing > pre-mRNA splicing > spliceosome-associated non-snRNP MOS4-associated complex (MAC) > associated components > component Prp17 (1); RNA processing > pre-mRNA splicing > spliceosome-associated non-snRNP MOS4-associated complex (MAC) > associated components > component SKIP/MAC6 (2); RNA processing > pre-mRNA splicing > spliceosome-associated non-snRNP MOS4-associated complex (MAC) > associated components > component MAC7 (1); RNA processing > pre-mRNA splicing > spliceosome-associated non-snRNP MOS4-associated complex (MAC) > associated components > component ISY1/MAC8 (1); RNA processing > pre-mRNA splicing > spliceosome-associated non-snRNP MOS4-associated complex (MAC) > associated components > component SYF1/MAC9 (1); RNA processing > pre-mRNA splicing > spliceosome-associated non-snRNP MOS4-associated complex (MAC) > associated components > component CRN/MAC10 (3); RNA processing > pre-mRNA splicing > spliceosome-associated non-snRNP MOS4-associated complex (MAC) > associated components > component SYF2 (2); RNA processing > pre-mRNA splicing > spliceosome-associated non-snRNP MOS4-associated complex (MAC) > associated components > component MOS2 (2); RNA processing > pre-mRNA splicing > spliceosome-associated non-snRNP MOS4-associated complex (MAC) > associated components > component Bud31 (3)
